# Protein biosynthesis > translation elongation > eEF2 mRNA-translocation factor activity > regulatory eEF2 diphthamide-modification > diphthine amidation accessory protein (DPH7)

Organism: Solanum lycopersicum
Source: MapMan bin assignment (MapMan store resource 539)

Genes assigned to this bin (2):
- Solyc05g012300
- Solyc05g012320

Identifier: 17.4.2.2.7
Parent bin: Protein biosynthesis > translation elongation > eEF2 mRNA-translocation factor activity > regulatory eEF2 diphthamide-modification
